GABAergic synapse - Papio anubis (olive baboon)
KEGG pathway panu04727
Organism: Papio anubis (olive baboon) (Eukaryotes > Animals > Mammals > Primates)
The steps and any description are KEGG's general ones. This genome's genes are matched to them by orthology.
Class: Organismal Systems > Nervous system

Gamma aminobutyric acid (GABA) is the most abundant inhibitory neurotransmitter in the mammalian central nervous system (CNS). When released in the synaptic cleft, GABA binds to three major classes of receptors: GABAA, GABAB, and GABAC receptors. GABAA and GABAC receptors are ionotropic and mediate fast GABA responses by triggering chloride channel openings, while GABAB receptors are metabotropic and mediate slower GABA responses by activating G-proteins and influencing second messenger systems. GABAA receptors, the major sites for fast inhibitory neurotransmission in the CNS, are regulated by phosphorylation mechanisms, affecting both their functional properties and their cell surface mobility and trafficking. GABA release by the presynaptic terminal is negatively regulated by GABAB autoreceptors, and is cleared from the extracellular space by GABA transporters (GATs) located either on the presynaptic terminal or neighboring glial cells.

## Interactions and regulation (reference wiring, genes placed by orthology)
* Key: -> activation, -| inhibition, => induced expression, =| repressed expression, --- binding, -+- dissociation, ..> indirect effect, -/- lost interaction, ... state change.
* TRAK2 --- GABRA2 group (GABRA2, GABRA6, GABRA1, GABRA5, GABRA4, GABRB1, GABRB2, GABRB3, GABRD, GABRE, GABRG3, GABRG2, GABRG1, GABRP, GABRQ, 100997111 [GABRA], 116272845 [GABRA])
* GABRA2 group --- PLCL1
* GABRA2 group --- HAP1
* GABARAPL1/GABARAPL2/GABARAP --- GABRA2 group
* GABRA2 group --- NSF
* 4-Aminobutanoate -> GABBR1/GABBR2; GABRA2 group; GABRR2/GABRR3/GABRR1
* GABBR1/GABBR2 -> GNAI3 group (GNAI3, GNAI2, GNAI1, GNAO1, GNB1, GNB2, GNB3, GNB4, GNB5, GNG2, GNG3, GNG4, GNG5, GNG7, GNG8, GNG10, GNG11, GNG12, GNGT1, GNGT2, 116275838 [GNB5], 101000991 [GNG5])
* GNAI3 group -| ADCY1 group (ADCY1, ADCY2, ADCY3, ADCY4, ADCY5, ADCY6, ADCY7, ADCY8, ADCY9); CACNA1A
* ADCY1 group -> 3',5'-Cyclic AMP
* 3',5'-Cyclic AMP -> PRKACB/PRKACG/PRKACA
* GABRA2 group --- GPHN
* GNAI3 group -> KCNJ6
* GNAI3 group -| CACNA1A group (CACNA1A, CACNA1C, CACNA1D, CACNA1F, CACNA1S)

## Genes
* SLC38A1 (101015396): sodium-coupled neutral amino acid transporter 1 isoform X1 [K14990]
* SLC38A2 (101018614): sodium-coupled neutral amino acid transporter 2 isoform X1 [K14207]
* GLS2 (101013630): glutaminase liver isoform, mitochondrial isoform X1 [K01425; EC 3.5.1.2]
* 116269236: glutaminase kidney isoform, mitochondrial [K01425; EC 3.5.1.2]
* GAD1 (101017415): glutamate decarboxylase 1 [K01580; EC 4.1.1.15]
* GAD2 (101006779): glutamate decarboxylase 2 isoform X1 [K01580; EC 4.1.1.15]
* SLC32A1 (101015973): vesicular inhibitory amino acid transporter [K15015]
* ABAT (101025625): 4-aminobutyrate aminotransferase, mitochondrial isoform X2 [K13524; EC 2.6.1.19, 2.6.1.22]
* GABRA2 (101024782): gamma-aminobutyric acid receptor subunit alpha-2 isoform X6 [K05175]
* 100997111: gamma-aminobutyric acid receptor subunit alpha-3 [K05175]
* 116272845: gamma-aminobutyric acid receptor subunit alpha-5-like [K05175]
* GABRA6 (101003983): gamma-aminobutyric acid receptor subunit alpha-6 isoform X1 [K05175]
* GABRA1 (101004333): gamma-aminobutyric acid receptor subunit alpha-1 [K05175]
* GABRA5 (101019293): gamma-aminobutyric acid receptor subunit alpha-5 [K05175]
* GABRA4 (101026187): gamma-aminobutyric acid receptor subunit alpha-4 [K05175]
* GABRB1 (100997552): gamma-aminobutyric acid receptor subunit beta-1 isoform X1 [K05181]
* GABRB2 (101003052): gamma-aminobutyric acid receptor subunit beta-2 isoform X1 [K05181]
* GABRB3 (101019861): gamma-aminobutyric acid receptor subunit beta-3 isoform X1 [K05181]
* GABRG3 (101021381): gamma-aminobutyric acid receptor subunit gamma-3 isoform X1 [K05186]
* GABRG2 (101005608): gamma-aminobutyric acid receptor subunit gamma-2 isoform X2 [K05186]
* GABRG1 (101024421): gamma-aminobutyric acid receptor subunit gamma-1 [K05186]
* GABRD (101018968): gamma-aminobutyric acid receptor subunit delta [K05184]
* GABRE (101025991): gamma-aminobutyric acid receptor subunit epsilon isoform X1 [K05185]
* GABRQ (100999093): gamma-aminobutyric acid receptor subunit theta [K05192]
* GABRP (101020445): gamma-aminobutyric acid receptor subunit pi [K05189]
* PRKACB (101026251): cAMP-dependent protein kinase catalytic subunit beta isoform X15 [K04345; EC 2.7.11.11]
* PRKACG (101026282): cAMP-dependent protein kinase catalytic subunit gamma [K04345; EC 2.7.11.11]
* PRKACA (101020553): cAMP-dependent protein kinase catalytic subunit alpha isoform X2 [K04345; EC 2.7.11.11]
* SRC (101025530): proto-oncogene tyrosine-protein kinase Src isoform X1 [K05704; EC 2.7.10.2]
* PRKCA (101016532): protein kinase C alpha type isoform X4 [K02677; EC 2.7.11.13]
* PRKCB (101009865): protein kinase C beta type isoform X1 [K19662; EC 2.7.11.13]
* PRKCG (100137333): protein kinase C gamma type [K19663; EC 2.7.11.13]
* HAP1 (101021843): LOW QUALITY PROTEIN: huntingtin-associated protein 1 [K04647]
* GABARAPL1 (101011002): gamma-aminobutyric acid receptor-associated protein-like 1 [K08341]
* GABARAPL2 (101020446): gamma-aminobutyric acid receptor-associated protein-like 2 isoform X4 [K08341]
* GABARAP (101025519): gamma-aminobutyric acid receptor-associated protein [K08341]
* NSF (101002086): vesicle-fusing ATPase isoform X3 [K06027; EC 3.6.4.6]
* TRAK2 (101010523): trafficking kinesin-binding protein 2 isoform X2 [K15374]
* PLCL1 (101024372): inactive phospholipase C-like protein 1 isoform X1 [K15375]
* GPHN (101022689): gephyrin isoform X1 [K15376; EC 2.10.1.1, 2.7.7.75]
* SLC12A5 (101007463): solute carrier family 12 member 5 isoform X1 [K23967]
* GABRR2 (101004305): gamma-aminobutyric acid receptor subunit rho-2 [K05190]
* GABRR3 (101015883): gamma-aminobutyric acid receptor subunit rho-3 [K05190]
* GABRR1 (101003252): gamma-aminobutyric acid receptor subunit rho-1 [K05190]
* CACNA1A (101013922): voltage-dependent P/Q-type calcium channel subunit alpha-1A isoform X1 [K04344]
* CACNA1C (101026237): voltage-dependent L-type calcium channel subunit alpha-1C isoform X7 [K04850]
* CACNA1D (101002070): voltage-dependent L-type calcium channel subunit alpha-1D isoform X6 [K04851]
* CACNA1F (101019865): voltage-dependent L-type calcium channel subunit alpha-1F [K04853]
* CACNA1S (101025213): voltage-dependent L-type calcium channel subunit alpha-1S isoform X1 [K04857]
* GABBR1 (101011518): gamma-aminobutyric acid type B receptor subunit 1 isoform X1 [K04615]
* GABBR2 (101021210): gamma-aminobutyric acid type B receptor subunit 2 isoform X1 [K04615]
* GNAI3 (101011013): guanine nucleotide-binding protein G(i) subunit alpha [K04630]
* GNAI2 (101011251): guanine nucleotide-binding protein G(i) subunit alpha-2 isoform X1 [K04630]
* GNAI1 (101020528): guanine nucleotide-binding protein G(i) subunit alpha-1 isoform X1 [K04630]
* GNAO1 (101018328): guanine nucleotide-binding protein G(o) subunit alpha isoform X2 [K04534]
* GNB1 (101016713): guanine nucleotide-binding protein G(I)/G(S)/G(T) subunit beta-1 isoform X1 [K04536]
* GNB2 (101017982): guanine nucleotide-binding protein G(I)/G(S)/G(T) subunit beta-2 [K04537]
* GNB3 (100997846): guanine nucleotide-binding protein G(I)/G(S)/G(T) subunit beta-3 [K07825]
* GNB4 (101003812): guanine nucleotide-binding protein subunit beta-4 isoform X1 [K04538]
* GNB5 (101004338): guanine nucleotide-binding protein subunit beta-5 [K04539]
* 116275838: guanine nucleotide-binding protein subunit beta-5 [K04539]
* GNG2 (101011441): guanine nucleotide-binding protein G(I)/G(S)/G(O) subunit gamma-2 [K07826]
* GNG3 (101009143): guanine nucleotide-binding protein G(I)/G(S)/G(O) subunit gamma-3 [K04540]
* GNG4 (101024158): guanine nucleotide-binding protein G(I)/G(S)/G(O) subunit gamma-4 [K04541]
* GNG5 (100997854): guanine nucleotide-binding protein G(I)/G(S)/G(O) subunit gamma-5 [K04542]
* 101000991: guanine nucleotide-binding protein G(I)/G(S)/G(O) subunit gamma-5 [K04542]
* GNG7 (101012463): guanine nucleotide-binding protein G(I)/G(S)/G(O) subunit gamma-7 [K04543]
* GNG8 (108583299): guanine nucleotide-binding protein G(I)/G(S)/G(O) subunit gamma-8 [K04544]
* GNG10 (101004170): guanine nucleotide-binding protein G(I)/G(S)/G(O) subunit gamma-10 [K04545]
* GNG11 (101006936): guanine nucleotide-binding protein G(I)/G(S)/G(O) subunit gamma-11 [K04546]
* GNG12 (101015176): guanine nucleotide-binding protein G(I)/G(S)/G(O) subunit gamma-12 [K04347]
* GNGT1 (101008105): guanine nucleotide-binding protein G(T) subunit gamma-T1 [K04548]
* GNGT2 (101021341): guanine nucleotide-binding protein G(I)/G(S)/G(O) subunit gamma-T2 [K04549]
* ADCY1 (100998237): adenylate cyclase type 1 [K08041; EC 4.6.1.1]
* ADCY2 (101006754): adenylate cyclase type 2 isoform X1 [K08042; EC 4.6.1.1]
* ADCY3 (101006469): adenylate cyclase type 3 isoform X1 [K08043; EC 4.6.1.1]
* ADCY4 (101021139): adenylate cyclase type 4 isoform X1 [K08044; EC 4.6.1.1]
* ADCY5 (101014828): adenylate cyclase type 5 [K08045; EC 4.6.1.1]
* ADCY6 (101008785): adenylate cyclase type 6 isoform X3 [K08046; EC 4.6.1.1]
* ADCY7 (101000833): adenylate cyclase type 7 isoform X1 [K08047; EC 4.6.1.1]
* ADCY8 (101007115): adenylate cyclase type 8 isoform X3 [K08048; EC 4.6.1.1]
* ADCY9 (101004325): adenylate cyclase type 9 isoform X2 [K08049; EC 4.6.1.1]
* KCNJ6 (101007744): G protein-activated inward rectifier potassium channel 2 [K05000]
* SLC6A1 (101020753): sodium- and chloride-dependent GABA transporter 1 [K05034]
* SLC6A13 (101014556): sodium- and chloride-dependent GABA transporter 2 isoform X1 [K05046]
* SLC6A11 (101021084): sodium- and chloride-dependent GABA transporter 3 [K05044]
* SLC6A12 (101013834): sodium- and chloride-dependent betaine transporter isoform X1 [K05045]
* GLUL (101015190): glutamine synthetase [K01915; EC 6.3.1.2]
* SLC38A3 (101012207): sodium-coupled neutral amino acid transporter 3 [K13576]
* SLC38A5 (101003633): sodium-coupled neutral amino acid transporter 5 isoform X2 [K14992]

## Compounds on the reference map, across all species
L-Glutamate; 2-Oxoglutarate; Succinate; L-Glutamine; Calcium cation; Potassium cation; 4-Aminobutanoate; 3',5'-Cyclic AMP; Cl-

## Related pathways
* Citrate cycle (TCA cycle); Alanine, aspartate and glutamate metabolism; Endocytosis; Synaptic vesicle cycle
